L-homocysteine biosynthesis in Hymenobacter arizonensis

Class: Amino-acid biosynthesis. Proteins placed by automatic annotation (unreviewed entries).

Sub-pathway: L-homocysteine from S-adenosyl-L-homocysteine
Step 1 of 1: adenosylhomocysteinase (EC 3.13.2.1). Genes: ahcY (SAMN04515668_1449, A0A1I5WR22)
  S-adenosyl-L-homocysteine + H2O = L-homocysteine + adenosine [RHEA:21708]
